Organism: Panicum hallii
Source: MapMan bin assignment (PLAZA 5.0)

Genes assigned to this bin (2):
- Pahal.3G209800
- Pahal.5G512200

MapMan bin: Protein translocation > nucleus > nucleocytoplasmic transport > nuclear pore complex (NPC) > central subcomplex > nucleoporin (NUP35)
Identifier: 23.5.1.1.6.5
Parent bin: Protein translocation > nucleus > nucleocytoplasmic transport > nuclear pore complex (NPC) > central subcomplex
